A KEGG organism pathway
Organism: Clostridium intestinale (Prokaryotes > Bacteria > Clostridia > Clostridium)
The steps and any description are KEGG's general ones. This genome's genes are matched to them by orthology.
Only part of this genome's gene assignments is listed here.

## Reactions
  D-Fructose 6-phosphate <=> D-Mannose 6-phosphate. D-Mannose 6-phosphate <=> D-Fructose 6-phosphate (R00772, EC 5.3.1.8). Catalysed by mannose-6-phosphate isomerase: manA (HZF06_08930).
  GDP-mannose => GDP-4-dehydro-6-deoxy-D-mannose. GDP-mannose <=> GDP-4-dehydro-6-deoxy-D-mannose + H2O (R00888, EC 4.2.1.47). Catalysed by GDPmannose 4,6-dehydratase: gmd (HZF06_18780), gmd (HZF06_18890).
  D-Fructose 6-phosphate => D-Fructose 1,6-bisphosphate. ATP + D-Fructose 6-phosphate <=> ADP + D-Fructose 1,6-bisphosphate (R00756, EC 2.7.1.11). Catalysed by 6-phosphofructokinase 1: pfkA (HZF06_02650); ATP-dependent phosphofructokinase / diphosphate-dependent phosphofructokinase: HZF06_05600, HZF06_08940.
  D-Fructose 6-phosphate <=> D-Fructose 1,6-bisphosphate. Diphosphate + D-Fructose 6-phosphate <=> Orthophosphate + D-Fructose 1,6-bisphosphate (R00764, EC 2.7.1.90). Catalysed by ATP-dependent phosphofructokinase / diphosphate-dependent phosphofructokinase: HZF06_05600, HZF06_08940.
  D-Glyceraldehyde 3-phosphate <=> Glycerone phosphate (R01015, EC 5.3.1.1). Catalysed by triosephosphate isomerase (TIM): HZF06_03680, HZF06_05160.
  D-Fructose 1-phosphate => D-Fructose 1,6-bisphosphate. ATP + D-Fructose 1-phosphate <=> ADP + D-Fructose 1,6-bisphosphate (R13203, EC 2.7.1.56). Catalysed by 1-phosphofructokinase: pfkB (HZF06_01240).
  D-Fructose => D-Fructose 1-phosphate. Protein N(pi)-phospho-L-histidine + D-Fructose <=> Protein histidine + D-Fructose 1-phosphate (R03232, EC 2.7.1.202). Catalysed by fructose PTS system EIIA component: HZF06_01245, HZF06_07255, HZF06_07495; fructose PTS system EIIB component: HZF06_07260, HZF06_07505, HZF06_13945; fructose PTS system EIIBC or EIIC component: HZF06_01250, HZF06_07265, HZF06_07500, HZF06_13940.
  D-Mannose => D-Mannose 6-phosphate. Protein N(pi)-phospho-L-histidine + D-Mannose <=> Protein histidine + D-Mannose 6-phosphate (R02630, EC 2.7.1.191). Catalysed by mannose PTS system EIIA component: HZF06_01825, HZF06_04050, HZF06_06885, HZF06_17560; mannose PTS system EIIAB component: HZF06_17555; mannose PTS system EIIC component: HZF06_17550; mannose PTS system EIID component: manZ (HZF06_01840), manZ (HZF06_17545).
  D-Sorbitol => Sorbitol 6-phosphate. Protein N(pi)-phospho-L-histidine + D-Sorbitol <=> Protein histidine + Sorbitol 6-phosphate (R05820, EC 2.7.1.198). Catalysed by glucitol/sorbitol PTS system EIIA component: HZF06_22670; glucitol/sorbitol PTS system EIIC component: HZF06_22680.
  L-Fuculose 1-phosphate => (S)-Lactaldehyde + Glycerone phosphate. L-Fuculose 1-phosphate <=> Glycerone phosphate + (S)-Lactaldehyde (R02262, EC 4.1.2.17). Catalysed by L-fuculose-phosphate aldolase: HZF06_08430.
  D-Allose 6-phosphate <=> D-Allulose 6-phosphate (R09030, EC 5.3.1.6). Catalysed by ribose 5-phosphate isomerase B: rpiB (HZF06_01705), rpiB (HZF06_02445), rpiB (HZF06_19545).
  L-Sorbose => Sorbose 1-phosphate. Protein N(pi)-phospho-L-histidine + L-Sorbose <=> Protein histidine + Sorbose 1-phosphate (R04076, EC 2.7.1.206). Catalysed by sorbose PTS system EIIC component: HZF06_01835.
  Mannitol => D-Mannitol 1-phosphate. Protein N(pi)-phospho-L-histidine + Mannitol <=> Protein histidine + D-Mannitol 1-phosphate (R02704, EC 2.7.1.197). Catalysed by mannitol PTS system EIIA component: HZF06_02725; mannitol PTS system EIICBA or EIICB component: HZF06_02735, HZF06_12970, HZF06_12980.

The pathway described above: Fructose and mannose metabolism - Clostridium intestinale
KEGG pathway cint00051
Class: Metabolism > Carbohydrate metabolism
